Organism: Swaminathania salitolerans. Proteins placed by automatic annotation (unreviewed entries).

Sub-pathway: L-glutamate from L-proline
Step 2 of 2: L-glutamate gamma-semialdehyde dehydrogenase (EC 1.2.1.88); proline dehydrogenase (EC 1.5.5.2). Genes: putA (SSA02_00020, A0A511BKE1), putA1 (SSA02_15110, A0A511BWG4)
  L-glutamate 5-semialdehyde + NAD(+) + H2O = L-glutamate + NADH + 2 H(+) [RHEA:30235]
  L-proline + a quinone = (S)-1-pyrroline-5-carboxylate + a quinol + H(+) [RHEA:23784]

Pathway: L-proline degradation into L-glutamate (amino-acid degradation) in Swaminathania salitolerans.
